Degradation of flavonoids - Stieleria magnilauensis
KEGG pathway smae00946
Organism: Stieleria magnilauensis (Prokaryotes > Bacteria > Planctomycetota > Stieleria)
Derived from the reference map by orthology, which does not show that the pathway is active here.
Only part of this genome's gene assignments is listed here.
Class: Metabolism > Biosynthesis of other secondary metabolites

Reactions
* Daidzin => Daidzein. Daidzin + H2O <=> Daidzein + beta-D-Glucose (R13051, EC 3.2.1.21). Catalysed by beta-glucosidase: bglX (TBK1r_39840).
* Genistin => Genistein. Genistin + H2O <=> Genistein + beta-D-Glucose (R13052, EC 3.2.1.21). Catalysed by beta-glucosidase: bglX.
* Rutin => Isoquercitrin. Rutin + H2O <=> Isoquercitrin + beta-L-Rhamnose (R13063, EC 3.2.1.40). Catalysed by alpha-L-rhamnosidase: xynZ_1 (TBK1r_05310), TBK1r_05390.
* Isoquercitrin => Quercetin. Isoquercitrin + H2O <=> Quercetin + beta-D-Glucose (R13065, EC 3.2.1.21). Catalysed by beta-glucosidase: bglX.
* Naringin => Naringenin 7-O-beta-D-glucoside. Naringin + H2O <=> Naringenin 7-O-beta-D-glucoside + beta-L-Rhamnose (R13064, EC 3.2.1.40). Catalysed by alpha-L-rhamnosidase: xynZ_1, TBK1r_05390.
* Naringenin 7-O-beta-D-glucoside => Naringenin. Naringenin 7-O-beta-D-glucoside + H2O <=> Naringenin + beta-D-Glucose (R13081, EC 3.2.1.21). Catalysed by beta-glucosidase: bglX.
